Pathway: Aminoacyl-tRNA biosynthesis - Thermaerobacter composti
KEGG pathway tcp00970
Organism: Thermaerobacter composti (Prokaryotes > Bacteria > Clostridia > Thermaerobacter)
Genes are placed on KEGG's reference pathway by orthology. The organism may not use every step.
Only part of this genome's gene assignments is listed here.
Class: Genetic Information Processing > Translation

Reactions:
* L-Tyrosine => L-Tyrosyl-tRNA(Tyr). ATP + L-Tyrosine + tRNA(Tyr) <=> AMP + Diphosphate + L-Tyrosyl-tRNA(Tyr) (R02918, EC 6.1.1.1). Catalysed by tyrosyl-tRNA synthetase: tyrS (Q5761_04135).
* L-Alanine => L-Alanyl-tRNA. ATP + L-Alanine + tRNA(Ala) <=> AMP + Diphosphate + L-Alanyl-tRNA (R03038, EC 6.1.1.7). Catalysed by alanyl-tRNA synthetase: alaS (Q5761_06265).
* L-Arginine => L-Arginyl-tRNA(Arg). ATP + L-Arginine + tRNA(Arg) <=> AMP + Diphosphate + L-Arginyl-tRNA(Arg) (R03646, EC 6.1.1.19). Catalysed by arginyl-tRNA synthetase: argS (Q5761_12180).
* L-Asparagine => L-Asparaginyl-tRNA(Asn). ATP + L-Asparagine + tRNA(Asn) <=> AMP + Diphosphate + L-Asparaginyl-tRNA(Asn) (R03648, EC 6.1.1.22). Catalysed by asparaginyl-tRNA synthetase: asnS (Q5761_05170).
* L-Asparaginyl-tRNA(Asn) => L-Aspartyl-tRNA(Asn). L-Asparaginyl-tRNA(Asn) + L-Glutamate + Orthophosphate + ADP <=> L-Aspartyl-tRNA(Asn) + L-Glutamine + ATP + H2O (R04212, EC 6.3.5.6). Catalysed by aspartyl-tRNA(Asn)/glutamyl-tRNA(Gln) amidotransferase subunit A: gatA (Q5761_01350), Q5761_02280; aspartyl-tRNA(Asn)/glutamyl-tRNA(Gln) amidotransferase subunit B: gatB (Q5761_01355); aspartyl-tRNA(Asn)/glutamyl-tRNA(Gln) amidotransferase subunit C: gatC (Q5761_01345).
* L-Cysteine => L-Cysteinyl-tRNA(Cys). ATP + L-Cysteine + tRNA(Cys) <=> AMP + Diphosphate + L-Cysteinyl-tRNA(Cys) (R03650, EC 6.1.1.16). Catalysed by cysteinyl-tRNA synthetase: cysS (Q5761_12060).
* Glutaminyl-tRNA => L-Glutamyl-tRNA(Gln). Glutaminyl-tRNA + L-Glutamate + Orthophosphate + ADP <=> L-Glutamyl-tRNA(Gln) + L-Glutamine + ATP + H2O (R03905, EC 6.3.5.7). Catalysed by aspartyl-tRNA(Asn)/glutamyl-tRNA(Gln) amidotransferase subunit A: gatA, Q5761_02280; aspartyl-tRNA(Asn)/glutamyl-tRNA(Gln) amidotransferase subunit B: gatB; aspartyl-tRNA(Asn)/glutamyl-tRNA(Gln) amidotransferase subunit C: gatC.
* Glycine => Glycyl-tRNA(Gly). ATP + Glycine + tRNA(Gly) <=> AMP + Diphosphate + Glycyl-tRNA(Gly) (R03654, EC 6.1.1.14). Catalysed by glycyl-tRNA synthetase alpha chain: glyQ (Q5761_11180); glycyl-tRNA synthetase beta chain: glyS (Q5761_11175).
* L-Histidine => L-Histidyl-tRNA(His). ATP + L-Histidine + tRNA(His) <=> AMP + Diphosphate + L-Histidyl-tRNA(His) (R03655, EC 6.1.1.21). Catalysed by histidyl-tRNA synthetase: Q5761_02845, hisS (Q5761_06350).
* L-Isoleucine => L-Isoleucyl-tRNA(Ile). ATP + L-Isoleucine + tRNA(Ile) <=> AMP + Diphosphate + L-Isoleucyl-tRNA(Ile) (R03656, EC 6.1.1.5). Catalysed by isoleucyl-tRNA synthetase: ileS (Q5761_04355).
* L-Leucine => L-Leucyl-tRNA. ATP + L-Leucine + tRNA(Leu) <=> AMP + Diphosphate + L-Leucyl-tRNA (R03657, EC 6.1.1.4). Catalysed by leucyl-tRNA synthetase: leuS (Q5761_11355).
* L-Lysine => L-Lysyl-tRNA. ATP + L-Lysine + tRNA(Lys) <=> AMP + Diphosphate + L-Lysyl-tRNA (R03658, EC 6.1.1.6). Catalysed by lysyl-tRNA synthetase, class II: lysS (Q5761_00540).
* L-Methionine => L-Methionyl-tRNA. ATP + L-Methionine + tRNA(Met) <=> AMP + Diphosphate + L-Methionyl-tRNA (R03659, EC 6.1.1.10). Catalysed by methionyl-tRNA synthetase: metG (Q5761_00185).
* L-Methionyl-tRNA + 10-Formyltetrahydrofolate <=> Tetrahydrofolate + N-Formylmethionyl-tRNA (R03940, EC 2.1.2.9). Catalysed by methionyl-tRNA formyltransferase: fmt (Q5761_04520).
* L-Phenylalanine => L-Phenylalanyl-tRNA(Phe). ATP + L-Phenylalanine + tRNA(Phe) <=> AMP + Diphosphate + L-Phenylalanyl-tRNA(Phe) (R03660, EC 6.1.1.20). Catalysed by phenylalanyl-tRNA synthetase alpha chain: pheS (Q5761_04105); phenylalanyl-tRNA synthetase beta chain: pheT (Q5761_04110).
* L-Proline => L-Prolyl-tRNA(Pro). ATP + L-Proline + tRNA(Pro) <=> AMP + Diphosphate + L-Prolyl-tRNA(Pro) (R03661, EC 6.1.1.15). Catalysed by prolyl-tRNA synthetase: Q5761_04975.
* L-Serine => L-Seryl-tRNA(Ser). ATP + L-Serine + tRNA(Ser) <=> AMP + Diphosphate + L-Seryl-tRNA(Ser) (R03662, EC 6.1.1.11). Catalysed by seryl-tRNA synthetase: serS (Q5761_00045), serS (Q5761_08695).
* L-Threonine => L-Threonyl-tRNA(Thr). ATP + L-Threonine + tRNA(Thr) <=> AMP + Diphosphate + L-Threonyl-tRNA(Thr) (R03663, EC 6.1.1.3). Catalysed by threonyl-tRNA synthetase: thrS (Q5761_04050).
* L-Tryptophan => L-Tryptophanyl-tRNA(Trp). ATP + L-Tryptophan + tRNA(Trp) <=> AMP + Diphosphate + L-Tryptophanyl-tRNA(Trp) (R03664, EC 6.1.1.2). Catalysed by tryptophanyl-tRNA synthetase: trpS (Q5761_10350).
* L-Valine => L-Valyl-tRNA(Val). ATP + L-Valine + tRNA(Val) <=> AMP + Diphosphate + L-Valyl-tRNA(Val) (R03665, EC 6.1.1.9). Catalysed by valyl-tRNA synthetase: Q5761_11480.
* L-Aspartate => L-Aspartyl-tRNA(Asp). tRNA(Asp) + L-Aspartate + ATP <=> L-Aspartyl-tRNA(Asp) + Diphosphate + AMP (R05577, EC 6.1.1.12). Catalysed by aspartyl-tRNA synthetase: aspS (Q5761_06345).
* L-Glutamate => L-Glutamyl-tRNA(Glu). tRNA(Glu) + L-Glutamate + ATP <=> L-Glutamyl-tRNA(Glu) + Diphosphate + AMP (R05578, EC 6.1.1.17). Catalysed by glutamyl-tRNA synthetase: gltX (Q5761_00125).
* L-Serine => L-Seryl-tRNA(Sec). ATP + L-Serine + tRNA(Sec) <=> AMP + Diphosphate + L-Seryl-tRNA(Sec) (R08218, EC 6.1.1.11). Catalysed by seryl-tRNA synthetase: serS.
* L-Seryl-tRNA(Sec) => L-Selenocysteinyl-tRNA(Sec). L-Seryl-tRNA(Sec) + Selenophosphoric acid <=> L-Selenocysteinyl-tRNA(Sec) + Orthophosphate (R08219, EC 2.9.1.1). Catalysed by L-seryl-tRNA(Ser) seleniumtransferase: selA (Q5761_05660).

Other genes on the map:
* Q5761_00155: tRNA-Asn [K14220]
* Q5761_00135: tRNA-Glu [K14224]
* Q5761_04005: tRNA-Phe [K14231]
* Q5761_12040: tRNA-Tyr [K14236]
